L-isoleucine biosynthesis in Polymorphospora rubra

Class: Amino-acid biosynthesis. Proteins placed by automatic annotation (unreviewed entries).

Sub-pathway: 2-oxobutanoate from pyruvate
Step 1 of 3: (R)-citramalate synthase (EC 2.3.3.21). Genes: leuA_2 (Prubr_39180, A0A810N0I4)
  pyruvate + acetyl-CoA + H2O = (3R)-citramalate + CoA + H(+) [RHEA:19045]

Sub-pathway: L-isoleucine from 2-oxobutanoate
Step 1 of 4: acetolactate synthase (EC 2.2.1.6). Genes: ilvB_2 (Prubr_39030, A0A810N0F2), ilvH (Prubr_39040, A0A810N5C2)
  2 pyruvate + H(+) = (2S)-2-acetolactate + CO2 [RHEA:25249]
Step 2 of 4: ketol-acid reductoisomerase (NADP(+)) (EC 1.1.1.86); ketol-acid reductoisomerase [NAD(P)(+)] (EC 1.1.1.383). Genes: ilvC (Prubr_39050, A0A810N2P9)
  (2R)-2,3-dihydroxy-3-methylbutanoate + NADP(+) = (2S)-2-acetolactate + NADPH + H(+) [RHEA:22068]
  (2R,3R)-2,3-dihydroxy-3-methylpentanoate + NADP(+) = (S)-2-ethyl-2-hydroxy-3-oxobutanoate + NADPH + H(+) [RHEA:13493]
Step 3 of 4: dihydroxy-acid dehydratase (EC 4.2.1.9). Genes: ilvD (Prubr_39000, A0A810N3U3)
  (2R)-2,3-dihydroxy-3-methylbutanoate = 3-methyl-2-oxobutanoate + H2O [RHEA:24809]
  (2R,3R)-2,3-dihydroxy-3-methylpentanoate = (S)-3-methyl-2-oxopentanoate + H2O [RHEA:27694]
Step 4 of 4: branched-chain-amino-acid transaminase (EC 2.6.1.42). Genes: ilvE1 (Prubr_39120, A0A810N006)
  L-leucine + 2-oxoglutarate = 4-methyl-2-oxopentanoate + L-glutamate [RHEA:18321]
  L-isoleucine + 2-oxoglutarate = (S)-3-methyl-2-oxopentanoate + L-glutamate [RHEA:24801]
  L-valine + 2-oxoglutarate = 3-methyl-2-oxobutanoate + L-glutamate [RHEA:24813]
